Tyrosine, Tryptophan, and Phenylalanine Metabolism in Geobacillus thermodenitrificans NG80 2
Subsystem of EMBL GEMs Geobacillus thermodenitrificans NG80 2, a genome-scale metabolic model of Geobacillus thermodenitrificans NG80 2. It holds 19 reactions and 22 genes.
The model file names no subsystems; reactions are grouped by the subsystem or pathway that their identifiers have in BiGG, VMH, KEGG or MetaCyc, so a group may be only a fragment of its pathway.

1. 3-deoxy-D-arabino-heptulosonate 7-phosphate synthetase (DDPA), EC 2.5.1.54
   D-Erythrose 4-phosphate + H2O + Phosphoenolpyruvate => 2-Dehydro-3-deoxy-D-arabino-heptonate 7-phosphate + Phosphate  (cytosol)
   Genes: WP_011887989.1

2. 3-dehydroquinate synthase (DHQS), EC 4.2.3.4
   2-Dehydro-3-deoxy-D-arabino-heptonate 7-phosphate => 3-Dehydroquinate + Phosphate  (cytosol)
   Genes: WP_011887695.1

3. 3-dehydroquinate dehydratase, irreversible (DHQTi), EC 4.2.1.10
   3-Dehydroquinate => 3-Dehydroshikimate + H2O  (cytosol)
   Genes: WP_008880587.1

4. Shikimate dehydrogenase (SHK3Dr), EC 1.1.1.282
   3-Dehydroshikimate + H+ + NADPH <=> NADP+ + Shikimate  (cytosol)
   Genes: WP_011887851.1

5. Shikimate kinase (SHKK), EC 2.7.1.71
   ATP + Shikimate => ADP + H+ + Shikimate 5-phosphate  (cytosol)
   Genes: WP_008880590.1

6. 3-phosphoshikimate 1-carboxyvinyltransferase (PSCVT), EC 2.5.1.19
   Phosphoenolpyruvate + Shikimate 5-phosphate <=> 5-O-(1-Carboxyvinyl)-3-phosphoshikimate + Phosphate  (cytosol)
   Genes: WP_041264525.1

7. Chorismate synthase (CHORS), EC 4.2.3.5
   5-O-(1-Carboxyvinyl)-3-phosphoshikimate => Chorismate + Phosphate  (cytosol)
   Genes: aroC

8. Anthranilate synthase (ANS), EC 4.1.3.27
   Chorismate + L-Glutamine => Anthranilate + L-Glutamate + H+ + Pyruvate  (cytosol)
   Genes: trpE and pabA

9. Anthranilate phosphoribosyltransferase (ANPRT), EC 2.4.2.18
   Anthranilate + 5-Phospho-alpha-D-ribose 1-diphosphate => Diphosphate + N-(5-Phospho-D-ribosyl)anthranilate  (cytosol)
   Genes: trpD

10. Phosphoribosylanthranilate isomerase (irreversible) (PRAIi), EC 5.3.1.24
   N-(5-Phospho-D-ribosyl)anthranilate => 1-(2-Carboxyphenylamino)-1-deoxy-D-ribulose 5-phosphate  (cytosol)
   Genes: WP_041264527.1

11. Indole-3-glycerol-phosphate synthase (IGPS), EC 4.1.1.48
   1-(2-Carboxyphenylamino)-1-deoxy-D-ribulose 5-phosphate + H+ => C'-(3-Indolyl)-glycerol 3-phosphate + CO2 + H2O  (cytosol)
   Genes: WP_011887694.1

12. Tryptophan synthase (indoleglycerol phosphate) (TRPS1), EC 4.2.1.20
   C'-(3-Indolyl)-glycerol 3-phosphate + L-Serine => Glyceraldehyde 3-phosphate + H2O + L-Tryptophan  (cytosol)
   Genes: WP_011887691.1 and trpB

13. Tryptophan synthase (indoleglycerol phosphate) (TRPS3), EC 4.2.1.20
   C'-(3-Indolyl)-glycerol 3-phosphate => Glyceraldehyde 3-phosphate + Indole  (cytosol)
   Genes: WP_008881452.1

14. Phenylalanine transaminase (PHETA1), EC 2.6.1.9
   2-Oxoglutarate + L-Phenylalanine <=> L-Glutamate + Phenylpyruvate  (cytosol)
   Genes: WP_008879606.1 or hisH or WP_011887462.1

15. Tyrosine transaminase (TYRTA), EC 2.6.1.1, 2.6.1.5, 2.6.1.57
   2-Oxoglutarate + L-Tyrosine <=> 3-(4-Hydroxyphenyl)pyruvate + L-Glutamate  (cytosol)
   Genes: WP_008879606.1 or hisH or WP_011887462.1

16. Indolepyruvate ferredoxin oxidoreductase (hydroxyphenylpyvurate) (IOR3b)
   3-(4-Hydroxyphenyl)pyruvate + CoA + Ferredoxin (oxidized form 4:2) <=> CO2 + H+ + 4 Hydroxyphenylacetyl CoA C29H42N7O18P3S + Ferredoxin (reduced form 4:2)  (cytosol)

17. Chorismate mutase (CHORM), EC 5.4.99.5
   Chorismate => Prephenate  (cytosol)
   Genes: WP_008879613.1 or GD3902_RS13740 or WP_011887989.1

18. Prephenate dehydrogenase (PPND), EC 1.3.1.12
   NAD+ + Prephenate => 3-(4-Hydroxyphenyl)pyruvate + CO2 + NADH  (cytosol)
   Genes: GD3902_RS16065

19. Prephenate dehydratase (PPNDH), EC 4.2.1.91
   H+ + Prephenate => CO2 + H2O + Phenylpyruvate  (cytosol)
   Genes: pheA

Genes: trpD, trpE, pabA, WP_008879613.1, GD3902_RS13740, WP_011887989.1, aroC, WP_011887695.1, WP_008880587.1, WP_011887694.1, WP_008879606.1, hisH, WP_011887462.1, GD3902_RS16065, pheA, WP_041264527.1, WP_041264525.1, WP_011887851.1, WP_008880590.1, WP_011887691.1, trpB, WP_008881452.1